2797506.3 (emmamglass/ProbioticsAndWomensHealth): D-Glutamine and D-glutamate metabolism
Organism: Enterobacter dykesii
4 reactions and 8 genes.
The model file names no subsystems; reactions are grouped by the subsystem or pathway that their identifiers have in BiGG, VMH, KEGG or MetaCyc, so a group may be only a fragment of its pathway.
The model names genes by KEGG entries, such as fto:X557_09730. These are probably homologs, not this organism's own genes.

1. D-Glutamine amidohydrolase (rxn01153_c), EC 3.5.1.2, 3.5.1.35, 3.5.1.38
   D-Glutamine + H2O => D-Glutamate + NH3  (cytosol)
   Genes: fto:X557_09730 or hht:F506_08165 or eau:DI57_07780

2. UDP-N-acetylmuramoyl-L-alanine:D-glutamate ligase(ADP-forming) (rxn02008_c), EC 6.3.2.9
   UDP-N-acetylmuramoyl-L-alanine + ATP + D-Glutamate => UDP-N-acetylmuramoyl-L-alanyl-D-glutamate + ADP + Phosphate + H+  (cytosol)
   Genes: enx:NI40_003505

3. Glutamate Racemase (rxn00193_c), EC 5.1.1.3
   L-Glutamate <=> D-Glutamate  (cytosol)
   Genes: echg:FY206_23805

4. UDP-N-acetylmuramate:L-alanine ligase (ADP-forming) (rxn02286_c), EC 6.3.2.8
   UDP-MurNAc + ATP + L-Alanine => UDP-N-acetylmuramoyl-L-alanine + ADP + Phosphate + H+  (cytosol)
   Genes: pbf:CFX0092_A0866 or eau:DI57_14920 or micb:MicB006_1025

Genes: fto:X557_09730, hht:F506_08165, eau:DI57_07780, pbf:CFX0092_A0866, eau:DI57_14920, micb:MicB006_1025, enx:NI40_003505, echg:FY206_23805